Organism: Tarenaya hassleriana
Source: MapMan bin assignment (PLAZA 5.0)

Genes assigned to this bin (2):
- THA.LOC104806913
- THA.LOC104813177

MapMan bin: Cytoskeleton organisation > plastid movement > actin stability factor (PMI1)
Identifier: 20.5.4
Parent bin: Cytoskeleton organisation > plastid movement
